XMP biosynthesis via de novo pathway in Paenalkalicoccus suaedae

Class: Purine metabolism. Proteins placed by automatic annotation (unreviewed entries).

Sub-pathway: XMP from IMP
Step 1 of 1: IMP dehydrogenase (EC 1.1.1.205). Genes: guaB (FLK61_22585, A0A859FA37)
  IMP + NAD(+) + H2O = XMP + NADH + H(+) [RHEA:11708]
